Fatty acids biosynthesis in Anaerolineaceae bacterium oral taxon 439 W11661

Genome GCA_001717545.1 (Chloroflexota); 4 of 15 orthologous groups present.

- FabG, 3-oxoacyl-[acyl-carrier-protein] reductase (COG1028; EC 1.1.1.100): BEQ56_02015 (AOH42363.1, 254 aa), BEQ56_04635 (AOH42824.1, 272 aa), BEQ56_05880 (AOH43046.1, 253 aa), BEQ56_07430 (AOH43321.1, 255 aa), BEQ56_08835 (AOH43570.1, 254 aa), BEQ56_09405 (AOH43671.1, 261 aa), BEQ56_10065 (AOH43789.1, 248 aa), BEQ56_10115 (AOH43798.1, 247 aa), BEQ56_10150 (AOH43805.1, 256 aa), BEQ56_12845 (AOH44274.1, 275 aa)
  a (3R)-hydroxyacyl-[ACP] + NADP(+) = a 3-oxoacyl-[ACP] + NADPH + H(+)
- PaaJ, Acetyl-CoA acetyltransferase (COG0183; EC 2.3.1.9): BEQ56_02385 (AOH42428.1, 382 aa), BEQ56_05250 (AOH42933.1, 376 aa), BEQ56_10120 (AOH43799.1, 396 aa)
  2 acetyl-CoA = acetoacetyl-CoA + CoA
- FadB, 3-hydroxyacyl-CoA dehydrogenase (COG1250; EC 1.1.1.35): BEQ56_07065 (AOH43253.1, 323 aa)
  a (3S)-3-hydroxyacyl-CoA + NAD(+) = a 3-oxoacyl-CoA + NADH + H(+)
- AcpP, Acyl carrier protein (COG0236): BEQ56_04775 (AOH42848.1, 76 aa), BEQ56_04905 (AOH42869.1, 83 aa)
Not found in this genome: AccA (COG0825), AccB (COG0511), AccC (COG0439), AccD (COG0777), FabD (COG0331), FabH (COG0332), FabA (COG0764), FabI (COG0623), FabB (COG0304), CaiD (COG1024), CaiA (COG1960)
